One subsystem of Gut microbiome atlas model msp_0117, a genome-scale metabolic model of Butyricimonas sp. Marseille-P4593 (metagenomic species pangenome msp_0117): 4 reactions.
The model file names no subsystems; reactions are grouped by the subsystem or pathway that their identifiers have in BiGG, VMH, KEGG or MetaCyc, so a group may be only a fragment of its pathway.

1. 3'-Phospho-5'-adenylyl sulfate 3'(2')-phosphohydrolase, EC 3.1.3.7
   H2O + 3-phosphoadenylylsulfate -> Phosphate + H+ + APS  (cytosol)

2. Sulfur:oxygen oxidoreductase, EC 1.13.11.18
   H2O + O2 + S -> H+ + Sulfite  (cytosol)

3. Sulfite:oxygen oxidoreductase, EC 1.8.3.1
   H2O + O2 + Sulfite -> H2O2 + Sulfate + H+  (cytosol)

4. adenosine 3',5'-bisphosphate,sulfite:oxidized-thioredoxin oxidoreductase, EC 1.8.4.8
   3-phosphoadenylylsulfate + trdrd -> Adenosine 3-5-bisphosphate + Sulfite + trdox  (cytosol)

Subsystem: Sulfur metabolism